Wighteone and luteone biosynthesis

Organism: Arabidopsis thaliana
Source: Plant Reactome R-ATH-1119472; GO: flavonoid phytoalexin biosynthetic process (GO:0009716)

Inferred computationally, by protein orthology, from the curated rice pathway; names of forms and residue numbers follow that pathway's proteins.

Parent pathway: Secondary metabolism

Steps, following the curated links (steps without a link are placed after those that make their inputs):

1. genistein+dimethylallyl-PP->lupiwighteone+diphosphate
genistein + DMAPP -> lupiwighteone + PPi
Takes place in: cytosol
Where:
  DMAPP = prenyl diphosphate
Leads to: step 2, step 3

2. genistein+dimethylallyl-PP->isowighteone+diphosphate
genistein + DMAPP -> isowighteone + PPi
Takes place in: cytosol
Leads to: step 3

3. genistein+dimethylallyl-PP->wighteone+diphosphate
genistein + DMAPP -> wighteone + PPi
Takes place in: cytosol

4. 2'-hydroxygenistein+dimethylallyl-PP->luteone+diphosphate
2'-hydroxygenistein + DMAPP -> luteone + PPi
Takes place in: cytosol

5. 2'-hydroxygenistein+dimethylallyl-PP->phaseoluteone+diphosphate
2'-hydroxygenistein + DMAPP -> phaseoluteone + PPi
Takes place in: cytosol